Aromatic Compound degradation in Desulfomonile tiedjei DSM 6799
Subsystem of EMBL GEMs Desulfomonile tiedjei DSM 6799, a genome-scale metabolic model of Desulfomonile tiedjei DSM 6799. It holds 17 reactions and 17 genes.
The model file names no subsystems; reactions are grouped by the subsystem or pathway that their identifiers have in BiGG, VMH, KEGG or MetaCyc, so a group may be only a fragment of its pathway.

- NAD+ + 3-Hydroxypimelyl-CoA <-> H+ + NADH + 3-Oxopimeloyl-CoA in the cytosol. 3-hydroxypimeloyl-CoA dehydrogenase (EC 1.1.1.35), encoded by WP_014809998.1 or WP_014812418.1 or WP_014813116.1.
- CoA + 3-Oxopimeloyl-CoA <-> Acetyl-CoA + 5 H+ + Glutaryl-CoA in the cytosol. Oxopimelylcoa:glutarylcoa acyltransferase (EC 2.3.1.16), encoded by WP_041286858.1.
- CoA + 4 H+ + O-Succinylbenzoyl-CoA <-> Succinyl-CoA + Benzoyl-CoA in the cytosol. Benzoylsuccinyl-CoA thiolase, no gene assigned.
- 6 H+ [periplasm] + Benzoyl-CoA [cytosol] + Ferredoxin (reduced form 4:2) [cytosol] <-> 4 H+ [cytosol] + Cyclohexa-1,5-dienecarbonyl-CoA [cytosol] + Ferredoxin (oxidized form 4:2) [cytosol]. BenzoylCoA reductase (Ech associated, periplasm) 6 protons, no gene assigned.
- H2O + Cyclohexa-1,5-dienecarbonyl-CoA <-> 6-Hydroxycyclohex-1-ene-1-carboxyl-CoA in the cytosol. Cyclohexa-1,5-dienecarbonyl-CoA hydro-lyase (EC 4.2.1.100), encoded by WP_014809340.1.
- NAD+ + 6-Hydroxycyclohex-1-ene-1-carboxyl-CoA <-> 5 H+ + NADH + 6-oxocyclohex-1-ene-1-carboxyl-CoA in the cytosol. 6-hydroxycyclohex-1-ene-1-carbonyl CoA dehydrogenase (EC 1.1.1.368), encoded by WP_014810856.1.
- 4 H+ + Succinyl-CoA + Benzoate <-> Succinate + Benzoyl-CoA in the cytosol. Succinyl:benzoate CoA transferase, encoded by WP_014809383.1.
- 4-Hydroxybenzoate + Succinyl-CoA <-> Succinate + 4 hydroxybenoyl CoA in the cytosol. Succinyl:4-hydroxybenzoate CoA transferase, encoded by WP_014809383.1.
- 6 H+ + 4 hydroxybenoyl CoA + Ferredoxin (reduced form 4:2) -> H2O + Benzoyl-CoA + Ferredoxin (oxidized form 4:2) in the cytosol. 4-hydroxybenzoylCoA reducatse, encoded by WP_014808974.1 and WP_014808975.1 and WP_014809668.1.
- NAD+ + Benzyl alcohol <-> H+ + NADH + Benzaldehyde in the cytosol. Benzyl alcohol dehydrogenase (EC 1.1.1.90), encoded by WP_014808334.1.
- H2O + NAD+ + Benzaldehyde -> 2 H+ + NADH + Benzoate in the cytosol. Benzaldehyde dehydrogenase (EC 1.2.1.29), no gene assigned.
- ATP + CoA + 4 H+ + Benzoate -> AMP + Diphosphate + Benzoyl-CoA in the cytosol. Benzoate CoA ligase (EC 6.2.1.25), encoded by WP_014813011.1.
- 3-Hydroxypimelyl-CoA -> 4 H+ + 2 H2O + 6-oxocyclohex-1-ene-1-carboxyl-CoA in the cytosol. 6-oxo-cyclohex-1-ene-carbonyl-CoA hydrolase (EC 3.7.1.21), encoded by WP_014809339.1.
- Phenol [periplasm] <-> Phenol [extracellular space]. Phenol transport via diffusion (extra-organism to periplasm), encoded by WP_083846681.1.
- ATP + H2O + Phenol -> AMP + 2 H+ + Phosphate + Phenylphosphate in the cytosol. Phenylphosphate synthase (EC 2.7.9.-), encoded by WP_014808710.1 and WP_041286747.1.
- CO2 + H2O + Phenylphosphate <-> 4-Hydroxybenzoate + H+ + Phosphate in the cytosol. Phenylphosphate carboxylase (EC 6.4.1.-), encoded by WP_014808711.1.
- 4-Hydroxybenzoate + ATP + CoA -> AMP + Diphosphate + 4 hydroxybenoyl CoA in the cytosol. 4-hydroxybenzoate--coenzyme A ligase (EC 6.2.1.27), encoded by WP_014813011.1.